Organism: Carpinus fangiana
Source: MapMan bin assignment (PLAZA 5.0)

Genes assigned to this bin (15):
Cfa009732, Cfa001583, Cfa001849, Cfa004390, Cfa020777, Cfa013499, Cfa013732, Cfa017498, Cfa006233, Cfa010442, Cfa003534, Cfa016808, Cfa009025, Cfa007516, Cfa004042

MapMan bin: RNA biosynthesis > transcriptional regulation > AP2/ERF  transcription factor superfamily > transcription factor (AP2)
Identifier: 15.5.7.3
Parent bin: RNA biosynthesis > transcriptional regulation > AP2/ERF  transcription factor superfamily
